Peroxisomal fatty acid beta-oxidation in Allomyces macrogynus ATCC 38327

Class: Lipid metabolism. Proteins placed by automatic annotation (unreviewed entries).

Member: acyl-CoA oxidase (EC 1.3.3.6). Genes: AMAG_00467 (A0A0L0RWK7), AMAG_00648 (A0A0L0RX42), AMAG_01983 (A0A0L0S0J9), AMAG_02159 (A0A0L0S1U9), AMAG_03833 (A0A0L0SAH9), AMAG_07001 (A0A0L0SFI1), AMAG_18866 (A0A0L0SIW3), AMAG_19229 (A0A0L0STL6)
  a 2,3-saturated acyl-CoA + O2 = a (2E)-enoyl-CoA + H2O2 [RHEA:38959]
Other members. Genes: AMAG_06647 (A0A0L0SER3), AMAG_12809 (A0A0L0T247)
